Organism: Salinigranum rubrum. Proteins placed by automatic annotation (unreviewed entries).

Member: pyruvate, water dikinase (EC 2.7.9.2). Genes: C2R22_05310 (A0A2I8VGT4)
  pyruvate + ATP + H2O = phosphoenolpyruvate + AMP + phosphate + 2 H(+) [RHEA:11364]
Member: triose-phosphate isomerase (EC 5.3.1.1). Genes: tpiA (C2R22_08290, A0A2I8VIA3)
  D-glyceraldehyde 3-phosphate = dihydroxyacetone phosphate [RHEA:18585]

Pathway: gluconeogenesis (carbohydrate biosynthesis) in Salinigranum rubrum.
